Cell wall organisation > hemicellulose > xyloglucan > modification and degradation > xyloglucan O-acetyltransferase (AXY4)
Triticum dicoccoides, MapMan bin assignment (PLAZA 5.0)

Identifier: 21.2.1.2.2
Parent bin: Cell wall organisation > hemicellulose > xyloglucan > modification and degradation

Genes assigned to this bin (7):
TRIDC4BG032090 TRIDC5AG031950 TRIDC5AG031970 TRIDC5BG033580 TRIDC5BG033600 TRIDC7AG023990 TRIDC7BG014510
